One subsystem of EMBL GEMs Halomonas utahensis P halo, a genome-scale metabolic model of Halomonas utahensis P halo: 19 reactions and 15 genes.
The model file names no subsystems; reactions are grouped by the subsystem or pathway that their identifiers have in BiGG, VMH, KEGG or MetaCyc, so a group may be only a fragment of its pathway.

- D-Arabinose 5-phosphate + H2O + Phosphoenolpyruvate => 3-Deoxy-D-manno-octulosonate 8-phosphate + Phosphate in the cytosol. 3-deoxy -D-manno-octulosonic -acid 8-phosphate synthase (EC 2.5.1.55), encoded by WP_077530766.1.
- H2O + 3-Deoxy-D-manno-octulosonate 8-phosphate => 3-Deoxy-D-manno-2-octulosonate + Phosphate in the cytosol. 3-deoxy-manno-octulosonate-8-phosphatase (EC 3.1.3.45), encoded by WP_077530641.1.
- CTP + 3-Deoxy-D-manno-2-octulosonate => CMP-3-deoxy-D-manno-octulosonate + Diphosphate in the cytosol. 3-deoxy-manno-octulosonate cytidylyltransferase (EC 2.7.7.38), encoded by WP_077531460.1.
- CMP-3-deoxy-D-manno-octulosonate + 2,3,2'3'-Tetrakis(beta-hydroxymyristoyl)-D-glucosaminyl-1,6-beta-D-glucosamine 1,4'-bisphosphate => CMP + H+ + KDO-lipid IV(A) in the cytosol. 3-deoxy-D-manno-octulosonic acid transferase (EC 2.4.99.12), encoded by WP_077529235.1.
- CMP-3-deoxy-D-manno-octulosonate + KDO-lipid IV(A) => CMP + H+ + KDO(2)-lipid IV(A) in the cytosol. 3-deoxy-D-manno-octulosonic acid transferase (EC 2.4.99.13), encoded by WP_077529235.1.
- Dodecanoyl-ACP (n-C12:0ACP) + KDO(2)-lipid IV(A) => Acyl carrier protein + KDO(2)-lipid IV(A) with laurate in the cytosol. Endotoxin Synthesis (lauroyl transferase) (EC 2.3.1.241), encoded by WP_077529420.1.
- (R)-3-Hydroxytetradecanoyl-[acyl-carrier protein] + UDP-N-acetyl-D-glucosamine <=> Acyl carrier protein + UDP-3-O-(3-hydroxytetradecanoyl)-N-acetylglucosamine in the cytosol. UDP-N-acetylglucosamine acyltransferase (EC 2.3.1.129), encoded by WP_077530690.1 or (WP_077530690.1 and WP_077531530.1).
- H2O + UDP-3-O-(3-hydroxytetradecanoyl)-N-acetylglucosamine => Acetate + UDP-3-O-(3-hydroxytetradecanoyl)-D-glucosamine in the cytosol. UDP-3-O-acetylglucosamine deacetylase (EC 3.5.1.108), encoded by WP_077528660.1.
- (R)-3-Hydroxytetradecanoyl-[acyl-carrier protein] + UDP-3-O-(3-hydroxytetradecanoyl)-D-glucosamine => Acyl carrier protein + H+ + UDP-2,3-bis(3-hydroxytetradecanoyl)glucosamine in the cytosol. UDP-3-O-(3-hydroxymyristoyl)glucosamine acyltransferase (EC 2.3.1.191), encoded by WP_077530688.1.
- 2,3-Bis(3-hydroxytetradecanoyl)-beta-D-glucosaminyl 1-phosphate + UDP-2,3-bis(3-hydroxytetradecanoyl)glucosamine => H+ + Lipid A Disaccharide + UDP in the cytosol. Lipid A disaccaride synthase (EC 2.4.1.182), encoded by WP_077530691.1.
- ATP + Lipid A Disaccharide => ADP + H+ + 2,3,2'3'-Tetrakis(beta-hydroxymyristoyl)-D-glucosaminyl-1,6-beta-D-glucosamine 1,4'-bisphosphate in the cytosol. Tetraacyldisaccharide 4'kinase (EC 2.7.1.130), encoded by WP_077531462.1.
- H2O + UDP-2,3-bis(3-hydroxytetradecanoyl)glucosamine => 2 H+ + 2,3-Bis(3-hydroxytetradecanoyl)-beta-D-glucosaminyl 1-phosphate + UMP in the cytosol. UDP-sugar hydrolase (EC 3.6.1.54), encoded by WP_077529574.1 or WP_077531523.1.
- KDO(2)-lipid IV(A) with laurate + Myristoyl-ACP (n-C14:0ACP) => Acyl carrier protein + KDO(2)-lipid (A) in the cytosol. Endotoxin Synthesis (myristoyl transferase) (EC 2.3.1.243), no gene assigned.
- ATP [cytosol] + H2O [cytosol] + KDO(2)-lipid (A) [cytosol] => ADP [cytosol] + H+ [cytosol] + Phosphate [cytosol] + KDO(2)-lipid (A) [periplasm]. Lipid A transport via ABC system (periplasm), encoded by WP_077529926.1 or WP_077531463.1.
- KDO(2)-lipid (A) [periplasm] => KDO(2)-lipid (A) [extracellular space]. Lipid A transport via vector (periplasm to extracellular), no gene assigned.
- Cis-hexadec-9-enoyl-[acyl-carrier protein] (n-C16:1) + KDO(2)-lipid IV(A) => Acyl carrier protein + KDO(2)-lipid IV(A) with palmitoleoyl in the cytosol. Endotoxin Synthesis (palmitoleoyl ACP), encoded by WP_077529420.1.
- KDO(2)-lipid IV(A) with palmitoleoyl + Myristoyl-ACP (n-C14:0ACP) => Acyl carrier protein + Cold adapted KDO(2)-lipid (A) in the cytosol. Endotoxin Synthesis (myristoyl transferase), no gene assigned.
- ATP [cytosol] + H2O [cytosol] + Cold adapted KDO(2)-lipid (A) [cytosol] => ADP [cytosol] + H+ [cytosol] + Phosphate [cytosol] + Cold adapted KDO(2)-lipid (A) [periplasm]. Lipid (cold) A transport via ABC system (periplasm), encoded by WP_077531463.1.
- Cold adapted KDO(2)-lipid (A) [periplasm] => Cold adapted KDO(2)-lipid (A) [extracellular space]. Cold lipid A transport via vector (periplasm to extracellular), no gene assigned.

Subsystem: Lipopolysaccharide Biosynthesis / Recycling